Organism: Mus musculus (translated from human by orthology)

Regulation collected from pathway and interaction resources:
1. Ikbke (Inhibitor of nuclear factor kappa-B kinase subunit epsilon) acts on [this gene product] [HINT, PhosphoPoint, SPIKE; PMID 14743216, 17353931, 17145710]
2. Prkcz (Protein kinase C zeta type) inhibits [this gene product] [HPRD, PhosphoSite, SIGNOR, iPTMnet, phosphoELM; PMID 16611744, 25869664, 30655296]
3. Abl2 acts on [this gene product] [SPIKE; PMID 17892306, 20841568]
4. Ikbkb acts on [this gene product] [PhosphoPoint, SPIKE; PMID 14743216, 17145710]
5. Map3k1 acts on [this gene product] [PhosphoPoint, SPIKE; PMID 14743216, 17145710]
6. Map3k3 (Mitogen-activated protein kinase kinase kinase 3) acts on [this gene product] [PhosphoPoint, SPIKE; PMID 14743216, 17145710]
7. Ripk2 (Receptor-interacting serine/threonine-protein kinase 2) acts on [this gene product] [PhosphoPoint, SPIKE; PMID 14743216, 17145710]
8. Ripk3 (Receptor-interacting serine/threonine-protein kinase 3) acts on [this gene product] [PhosphoPoint, SPIKE; PMID 14743216, 17145710]
9. Atm (Serine-protein kinase ATM) acts on [this gene product] [SPIKE; PMID 17525332]
10. Aurkb (Aurora kinase B) acts on [this gene product] [PhosphoSite; PMID 34343568]
11. Chuk acts on [this gene product] [PhosphoPoint, SPIKE; PMID 17145710]
12. Csnk2a1 (Casein kinase II subunit alpha) acts on [this gene product] [HPRD, PhosphoSite, iPTMnet, phosphoELM; PMID 9485326]
13. Rock1 (Rho-associated protein kinase 1) activates [this gene product] [SPIKE; PMID 15774750]
14. E2f1 (Transcription factor E2F1) induces transcription of [this gene product] [PAZAR, TRRUST, DoRothEA confidence A; PMID 8931991]
15. Klf4 (Krueppel-like factor 4) represses transcription of [this gene product] [ExTRI, NTNU.Curated; PMID 18511453]
16. Mef2a (Myocyte-specific enhancer factor 2A) induces transcription of [this gene product] [SIGNOR; PMID 15728583]
17. Mef2c induces transcription of [this gene product] [SIGNOR; PMID 15728583]
18. Mef2d induces transcription of [this gene product] [SIGNOR; PMID 15728583]
19. Pou2f1 induces transcription of [this gene product] [SIGNOR; PMID 15728583]
20. Runx1 represses transcription of [this gene product] [TRRUST, DoRothEA confidence D; PMID 22395608]
21. Transcription factors without a cited paper, each regulates transcription of [this gene product]: Atf1 [HOCOMOCO, RegNetwork, TRED, DoRothEA confidence C]; Creb1 [JASPAR, RegNetwork, TRED, DoRothEA confidence C]
22. Binding partners, no direction known: Apc [SPIKE; PMID 20936779]; Myh9 [HINT, HPRD; PMID 16596254, 26496610, 36929633]; Pbx1 [HPRD, InnateDB, SPIKE; PMID 12724421]; Ywhae [SPIKE; PMID 20936779]; Ywhag [SPIKE; PMID 20936779]

Target: Myh10
Identifier: Q5SV64